Glycine, serine and threonine metabolism - Pendulispora rubella
KEGG pathway prue00260
Organism: Pendulispora rubella (Prokaryotes > Bacteria > Myxococcota > Pendulispora)
The steps and any description are KEGG's general ones. This genome's genes are matched to them by orthology.
Class: Metabolism > Amino acid metabolism

## Threonine biosynthesis, aspartate => homoserine => threonine (module M00018, complete in this genome)
1) L-Aspartate => 4-Phospho-L-aspartate. ATP + L-Aspartate <=> ADP + 4-Phospho-L-aspartate (R00480, EC 2.7.2.4). Catalysed by aspartate kinase: LVJ94_18715, LVJ94_41110.
2) 4-Phospho-L-aspartate => L-Aspartate 4-semialdehyde. L-Aspartate 4-semialdehyde + Orthophosphate + NADP+ <=> 4-Phospho-L-aspartate + NADPH + H+ (R02291, EC 1.2.1.11). Catalysed by aspartate-semialdehyde dehydrogenase: LVJ94_00065.
3) L-Aspartate 4-semialdehyde <=> L-Homoserine. L-Homoserine + NAD+ <=> L-Aspartate 4-semialdehyde + NADH + H+ (R01773, EC 1.1.1.3). Catalysed by homoserine dehydrogenase: LVJ94_15340. Alternatively: L-Homoserine + NADP+ <=> L-Aspartate 4-semialdehyde + NADPH + H+ (R01775, EC 1.1.1.3). Catalysed by homoserine dehydrogenase: LVJ94_15340.
4) L-Homoserine => O-Phospho-L-homoserine. ATP + L-Homoserine <=> ADP + O-Phospho-L-homoserine (R01771, EC 2.7.1.39). Catalysed by homoserine kinase type II: LVJ94_10870.
5) O-Phospho-L-homoserine => L-Threonine. O-Phospho-L-homoserine + H2O <=> L-Threonine + Orthophosphate (R01466, EC 4.2.3.1). Catalysed by threonine synthase: thrC (LVJ94_01570), thrC (LVJ94_11090), LVJ94_30050, LVJ94_30065.

## Glycine cleavage system (module M00621, complete in this genome)
1) Glycine + Lipoylprotein <=> [Protein]-S8-aminomethyldihydrolipoyllysine + CO2 (R03425, EC 1.4.4.2). Catalysed by glycine cleavage system P protein (glycine dehydrogenase): gcvP (LVJ94_08080).
2) [Protein]-S8-aminomethyldihydrolipoyllysine + Tetrahydrofolate <=> Dihydrolipoylprotein + 5,10-Methylenetetrahydrofolate + Ammonia (R04125, EC 2.1.2.10). Catalysed by glycine cleavage system T protein (aminomethyltransferase): gcvT (LVJ94_08120), LVJ94_30985.
3) Dihydrolipoylprotein => Lipoylprotein. Dihydrolipoylprotein + NAD+ <=> Lipoylprotein + NADH + H+ (R03815, EC 1.8.1.4). Catalysed by dihydrolipoyl dehydrogenase: lpdA (LVJ94_23815).
4) From the substrate of step 2: Glycine + Tetrahydrofolate => Ammonia + 5,10-Methylenetetrahydrofolate. Glycine + Tetrahydrofolate + NAD+ <=> 5,10-Methylenetetrahydrofolate + Ammonia + CO2 + NADH + H+ (R01221, EC 1.4.1.27). Catalysed by glycine cleavage system P protein (glycine dehydrogenase): gcvP; dihydrolipoyl dehydrogenase: lpdA; glycine cleavage system T protein (aminomethyltransferase): gcvT, LVJ94_30985; glycine cleavage system H protein: gcvH (LVJ94_08115).

## Cysteine biosynthesis, homocysteine + serine => cysteine (module M00338, complete in this genome)
1) L-Serine + L-Homocysteine => L-Cystathionine. L-Serine + L-Homocysteine <=> L-Cystathionine + H2O (R01290, EC 4.2.1.22). Catalysed by cystathionine beta-synthase: LVJ94_44260.
2) L-Cystathionine <=> L-Cysteine. L-Cystathionine + H2O <=> L-Cysteine + Ammonia + 2-Oxobutanoate (R01001, EC 4.4.1.1). Catalysed by cystathionine gamma-lyase: LVJ94_35865.

## Betaine degradation, bacteria, betaine => pyruvate (module M00975, partly present)
1) Betaine => N,N-Dimethylglycine. Reaction R13016. No gene is listed for this step.
2) N,N-Dimethylglycine => Sarcosine. Reaction R01564 or R01565 or R13028. No gene is listed for this step.
3) Sarcosine => Glycine. Sarcosine + H2O + Oxygen <=> Glycine + Formaldehyde + Hydrogen peroxide (R00610, EC 1.5.3.1). Catalysed by sarcosine oxidase: LVJ94_12255, solA (LVJ94_25565).
4) Glycine <=> L-Serine. 5,10-Methylenetetrahydrofolate + Glycine + H2O <=> Tetrahydrofolate + L-Serine (R00945, EC 2.1.2.1). Catalysed by glycine hydroxymethyltransferase: LVJ94_09080.
5) L-Serine => Pyruvate. L-Serine <=> Pyruvate + Ammonia (R00220, EC 4.3.1.17, 4.3.1.19). Catalysed by L-serine dehydratase: LVJ94_38820; threonine dehydratase: LVJ94_00470, LVJ94_06760, ilvA (LVJ94_23945), LVJ94_26040, LVJ94_40840, LVJ94_41915, LVJ94_49730.

## Serine biosynthesis, glycerate-3P => serine (module M00020, partly present)
1) 3-Phospho-D-glycerate <=> 3-Phosphonooxypyruvate. 3-Phospho-D-glycerate + NAD+ <=> 3-Phosphonooxypyruvate + NADH + H+ (R01513, EC 1.1.1.95). Catalysed by D-3-phosphoglycerate dehydrogenase / 2-oxoglutarate reductase: serA (LVJ94_11270), LVJ94_23700, LVJ94_31025, LVJ94_32170, LVJ94_36210.
2) 3-Phosphonooxypyruvate <=> O-Phospho-L-serine. O-Phospho-L-serine + 2-Oxoglutarate <=> 3-Phosphonooxypyruvate + L-Glutamate (R04173, EC 2.6.1.52). Catalysed by phosphoserine aminotransferase: serC (LVJ94_11280).
3) O-Phospho-L-serine => L-Serine. Reaction R00582. No gene is listed for this step.

## Further reactions
L-Aspartate 4-semialdehyde => L-2,4-Diaminobutanoate. L-Glutamate + L-Aspartate 4-semialdehyde <=> 2-Oxoglutarate + L-2,4-Diaminobutanoate (R06977, EC 2.6.1.76). Catalysed by diaminobutyrate-2-oxoglutarate transaminase: ectB (LVJ94_50320).
L-2,4-Diaminobutanoate => 1,3-Diaminopropane. L-2,4-Diaminobutanoate <=> 1,3-Diaminopropane + CO2 (R07650, EC 4.1.1.86). Catalysed by L-2,4-diaminobutyrate decarboxylase: LVJ94_01610, LVJ94_47545.
L-Threonine <=> Glycine. L-Threonine <=> Glycine + Acetaldehyde (R00751, EC 4.1.2.48). Catalysed by threonine aldolase: ltaE (LVJ94_00960), LVJ94_16770.
Glycine <=> L-2-Amino-3-oxobutanoic acid. Acetyl-CoA + Glycine <=> CoA + L-2-Amino-3-oxobutanoic acid (R00371, EC 2.3.1.29). Catalysed by glycine C-acetyltransferase: LVJ94_16305, kbl (LVJ94_23705).
Aminoacetone => Methylglyoxal. Aminoacetone + H2O + Oxygen <=> Methylglyoxal + Ammonia + Hydrogen peroxide (R02529, EC 1.4.3.21, 1.4.3.4). Catalysed by monoamine oxidase: LVJ94_06200, LVJ94_14880, LVJ94_25605, LVJ94_27820, LVJ94_51355; primary-amine oxidase: LVJ94_50745.
Glycine <=> L-Allothreonine. L-Allothreonine <=> Glycine + Acetaldehyde (R06171, EC 4.1.2.48). Catalysed by threonine aldolase: ltaE, LVJ94_16770.
L-Threonine => 2-Oxobutanoate. L-Threonine <=> 2-Oxobutanoate + Ammonia (R00996, EC 4.3.1.19). Catalysed by threonine dehydratase: LVJ94_00470, LVJ94_06760, ilvA, LVJ94_26040, LVJ94_40840, LVJ94_41915, LVJ94_49730.
L-Serine <=> D-Serine (R00589, EC 5.1.1.10). Catalysed by amino-acid racemase: LVJ94_09515, LVJ94_37585.
L-Serine => L-Cysteine. L-Serine + Hydrogen sulfide <=> L-Cysteine + H2O (R00891, EC 4.2.1.22). Catalysed by cystathionine beta-synthase: LVJ94_44260.
L-Serine => Phosphatidylserine. CDP-diacylglycerol + L-Serine <=> CMP + Phosphatidylserine (R01800, EC 2.7.8.8). Catalysed by CDP-diacylglycerol---serine O-phosphatidyltransferase: LVJ94_33530, LVJ94_40880.
L-Serine => L-Tryptophan. L-Serine + Indoleglycerol phosphate <=> L-Tryptophan + D-Glyceraldehyde 3-phosphate + H2O (R02722, EC 4.2.1.20). Catalysed by tryptophan synthase alpha chain: trpA (LVJ94_19560); tryptophan synthase beta chain: trpB (LVJ94_19565).
D-Glycerate => 2-Phospho-D-glycerate. D-Glycerate + ATP <=> 2-Phospho-D-glycerate + ADP (R08572, EC 2.7.1.165). Catalysed by glycerate 2-kinase: LVJ94_10000.
2-Phospho-D-glycerate <=> 3-Phospho-D-glycerate (R01518, EC 5.4.2.12). Catalysed by 2,3-bisphosphoglycerate-independent phosphoglycerate mutase: gpmI (LVJ94_45600).

## Other genes on the map
LVJ94_50115: glyoxylate/hydroxypyruvate reductase
LVJ94_17635

## Modules complete in this genome
Cysteine biosynthesis, homocysteine + serine => cysteine (M00338)
Threonine biosynthesis, aspartate => homoserine => threonine (M00018)
Glycine cleavage system (M00621)
